Tp57577_TGAC_v2_gene13675 targets
Trifolium pratense, PlantRegMap

Method: promoter motif matches that lie in conserved elements or pass the FunTFBS conservation filter

Targets with a functional binding site (FunTFBS) (26):
Tp57577_TGAC_v2_gene6396, Tp57577_TGAC_v2_gene15115, Tp57577_TGAC_v2_gene22744, Tp57577_TGAC_v2_gene13407, Tp57577_TGAC_v2_gene26948, Tp57577_TGAC_v2_gene12786, Tp57577_TGAC_v2_gene32302, Tp57577_TGAC_v2_gene26381, Tp57577_TGAC_v2_gene35718, Tp57577_TGAC_v2_gene6357, Tp57577_TGAC_v2_gene6256, Tp57577_TGAC_v2_gene25402, Tp57577_TGAC_v2_gene32268, Tp57577_TGAC_v2_gene18009, Tp57577_TGAC_v2_gene5276, Tp57577_TGAC_v2_gene16835, Tp57577_TGAC_v2_gene15812, Tp57577_TGAC_v2_gene4047, Tp57577_TGAC_v2_gene23695, Tp57577_TGAC_v2_gene11678, Tp57577_TGAC_v2_gene21597, Tp57577_TGAC_v2_gene18796, Tp57577_TGAC_v2_gene3543, Tp57577_TGAC_v2_gene15484, Tp57577_TGAC_v2_gene10080,
Tp57577_TGAC_v2_gene23221

Targets with a motif in a conserved element (68):
Tp57577_TGAC_v2_gene10161, Tp57577_TGAC_v2_gene10467, Tp57577_TGAC_v2_gene11620, Tp57577_TGAC_v2_gene11728, Tp57577_TGAC_v2_gene11739, Tp57577_TGAC_v2_gene13153, Tp57577_TGAC_v2_gene13403, Tp57577_TGAC_v2_gene13886, Tp57577_TGAC_v2_gene1399, Tp57577_TGAC_v2_gene14345, Tp57577_TGAC_v2_gene14446, Tp57577_TGAC_v2_gene14488, Tp57577_TGAC_v2_gene15054, Tp57577_TGAC_v2_gene15086, Tp57577_TGAC_v2_gene15113, Tp57577_TGAC_v2_gene1514, Tp57577_TGAC_v2_gene15566, Tp57577_TGAC_v2_gene16056, Tp57577_TGAC_v2_gene16138, Tp57577_TGAC_v2_gene16357, Tp57577_TGAC_v2_gene16358, Tp57577_TGAC_v2_gene16442, Tp57577_TGAC_v2_gene16454, Tp57577_TGAC_v2_gene1678, Tp57577_TGAC_v2_gene17689,
Tp57577_TGAC_v2_gene18382, Tp57577_TGAC_v2_gene18825, Tp57577_TGAC_v2_gene19080, Tp57577_TGAC_v2_gene20992, Tp57577_TGAC_v2_gene22237, Tp57577_TGAC_v2_gene23483, Tp57577_TGAC_v2_gene23528, Tp57577_TGAC_v2_gene23568, Tp57577_TGAC_v2_gene23671, Tp57577_TGAC_v2_gene24218, Tp57577_TGAC_v2_gene24359, Tp57577_TGAC_v2_gene24974, Tp57577_TGAC_v2_gene25464, Tp57577_TGAC_v2_gene25472, Tp57577_TGAC_v2_gene25600, Tp57577_TGAC_v2_gene25693, Tp57577_TGAC_v2_gene25736, Tp57577_TGAC_v2_gene26475, Tp57577_TGAC_v2_gene2653, Tp57577_TGAC_v2_gene26764, Tp57577_TGAC_v2_gene26919, Tp57577_TGAC_v2_gene28687, Tp57577_TGAC_v2_gene29643, Tp57577_TGAC_v2_gene30049, Tp57577_TGAC_v2_gene30195,
Tp57577_TGAC_v2_gene30702, Tp57577_TGAC_v2_gene31241, Tp57577_TGAC_v2_gene31320, Tp57577_TGAC_v2_gene32121, Tp57577_TGAC_v2_gene32142, Tp57577_TGAC_v2_gene32945, Tp57577_TGAC_v2_gene32949, Tp57577_TGAC_v2_gene36976, Tp57577_TGAC_v2_gene37179, Tp57577_TGAC_v2_gene3747, Tp57577_TGAC_v2_gene37647, Tp57577_TGAC_v2_gene4132, Tp57577_TGAC_v2_gene4912, Tp57577_TGAC_v2_gene6272, Tp57577_TGAC_v2_gene6675, Tp57577_TGAC_v2_gene7785, Tp57577_TGAC_v2_gene8855, Tp57577_TGAC_v2_gene9522
